L-cysteine biosynthesis in Caballeronia humi

Class: Amino-acid biosynthesis. Proteins placed by automatic annotation (unreviewed entries).

Sub-pathway: L-cysteine from L-serine
Step 1 of 2: serine O-acetyltransferase (EC 2.3.1.30). Genes: AWB65_02769 (A0A158H0P2), AWB65_02981 (A0A158H5R0)
  L-serine + acetyl-CoA = O-acetyl-L-serine + CoA [RHEA:24560]
Step 2 of 2: cysteine synthase (EC 2.5.1.47). Genes: AWB65_02791 (A0A158H1X5)
  O-acetyl-L-serine + hydrogen sulfide = L-cysteine + acetate [RHEA:14829]
